Fe-Mo cofactor biosynthesis in Methanofervidicoccus abyssi

Class: Cofactor biosynthesis. Proteins placed by automatic annotation (unreviewed entries).

Other members. Genes: MHHB_P0769 (A0A401HQM1)
